Biosynthesis of unsaturated fatty acids in Ustilago maydis (strain 521 / FGSC 9021)
Subsystem of Path2Models BMID000000141258, a genome-scale metabolic model of Ustilago maydis (strain 521 / FGSC 9021). It holds 21 reactions and 12 genes.
The model assigns no subsystems; reactions are grouped by the KEGG pathway of their KEGG reaction, so a group may be only a fragment of its pathway. Arrows are two-way because the pipeline did not curate directions.

1. Palmitoyl-CoA hydrolase (MNXR1988_i), EC 3.1.2.2, 3.1.2.22
   H2O + palmitoyl-CoA ⇌ H(+) + palmitate + CoA  (intracellular)
   Genes: UM05641_1 or UM00334_1 or UM03737_1 or UM04803_1 or UM05450_1

2. R07950 (MNXR60587_i), EC 1.3.3.6
   FAD + (6Z,9Z,12Z,15Z,18Z)-Tetracosapentaenoyl-CoA ⇌ FADH2 + (2E,6Z,9Z,12Z,15Z,18Z)-Tetracosahexa-2,6,9,12,15,18-enoyl-CoA  (intracellular)
   Genes: UM01966_1 or UM02208_1 or UM04324_1

3. Icosanoyl-CoA hydrolase (MNXR17903_i), EC 3.1.2.2
   H(+) + CoA + arachidate ⇌ icosanoyl-CoA(4-) + H2O  (intracellular)
   Genes: UM00334_1

4. Linoleoyl-CoA hydrolase (MNXR17904_i), EC 3.1.2.-, 3.1.2.2
   H2O + linoleoyl-CoA(4-) ⇌ H(+) + CoA + linoleate  (intracellular)
   Genes: UM00334_1

5. R08183 (MNXR10705_i), EC 3.1.2.2, 3.1.2.20
   H2O + arachidonoyl-CoA(4-) ⇌ H(+) + CoA + arachidonate  (intracellular)
   Genes: UM00334_1

6. R08182 (MNXR60684_i), EC 3.1.2.2
   H(+) + CoA + all-cis-icosa-8,11,14-trienoate ⇌ dihomo γ-linolenoyl-CoA + H2O  (intracellular)
   Genes: UM00334_1

7. R08181 (MNXR17908_i), EC 3.1.2.2
   H2O + gamma-linolenoyl-CoA(4-) ⇌ H(+) + CoA + gamma-linolenate  (intracellular)
   Genes: UM00334_1

8. R08180 (MNXR60683_i), EC 3.1.2.1, 3.1.2.2
   H2O + (4Z,7Z,10Z,13Z,16Z,19Z)-Docosahexaenoyl-CoA ⇌ 2 H(+) + CoA + (4Z,7Z,10Z,13Z,16Z,19Z)-docosahexaenoate  (intracellular)
   Genes: UM00334_1

9. R08179 (MNXR60682_i), EC 3.1.2.2
   H(+) + CoA + all-cis-5,8,11,14,17-icosapentaenoate ⇌ eicosapentaenoyl-CoA + H2O  (intracellular)
   Genes: UM00334_1

10. R08178 (MNXR60681_i), EC 3.1.2.2
   H2O + α-linolenoyl-CoA ⇌ H(+) + CoA + alpha-linolenate  (intracellular)
   Genes: UM00334_1

11. R07759 (MNXR60504_i), EC 1.1.1.-, 1.1.1.211, 1.1.1.330
   H(+) + 3-oxooctadecanoyl-CoA(4-) + NADPH ⇌ 3-hydroxyoctadecanoyl-CoA(4-) + NADP(+)  (intracellular)
   Genes: UM04441_1

12. R07760 (MNXR55317_i), EC 4.2.1.-, 4.2.1.134, 4.2.1.17, 4.2.1.74
   H2O + trans-2-octadecenoyl-CoA(4-) ⇌ 3-hydroxyoctadecanoyl-CoA(4-)  (intracellular)
   Genes: UM00007_1

13. R07763 (MNXR192_i), EC 1.1.1.100
   H(+) + 3-Oxostearoyl-[acp] + NADPH ⇌ 3-Hydroxyoctadecanoyl-[acp] + NADP(+)  (intracellular)
   Genes: UM04441_1

14. R07764 (MNXR148_i), EC 4.2.1.134
   H2O + (2E)-Octadecenoyl-[acp] ⇌ 3-Hydroxyoctadecanoyl-[acp]  (intracellular)
   Genes: UM00007_1

15. R07761 (MNXR60505_i), EC 1.3.1.-, 1.3.1.38
   H(+) + NADPH + trans-2-octadecenoyl-CoA(4-) ⇌ stearoyl-CoA(4-) + NADP(+)  (intracellular)
   Genes: UM03622_1

16. Stearoyl-CoA hydrolase (MNXR1990_i), EC 3.1.2.2, 3.1.2.20
   H2O + stearoyl-CoA(4-) ⇌ H(+) + CoA + stearate  (intracellular)
   Genes: UM00334_1

17. steroyl-CoA,hydrogen-donor:oxygen oxidoreductase (MNXR14994_i), EC 1.14.19.1
   2 H(+) + 2 ferrocytochrome b5 + stearoyl-CoA(4-) + dioxygen ⇌ 2 ferricytochrome b5 + 2 H2O + oleoyl-CoA(4-)  (intracellular)
   Genes: UM00955_1

18. Oleoyl-CoA hydrolase (MNXR1991_i), EC 3.1.2.-, 3.1.2.2, 3.1.2.20
   H2O + oleoyl-CoA(4-) ⇌ H(+) + CoA + oleate  (intracellular)
   Genes: UM00334_1

19. R07765 (MNXR1839_i), EC 1.3.1.93
   H(+) + NADH(2-) + (2E)-Octadecenoyl-[acp] ⇌ Octadecanoyl-[acyl-carrier protein] + NAD(+)  (intracellular)
   Genes: UM03622_1

20. Acyl-[acyl-carrier-protein],hydrogen-donor:oxygen oxidoreductase (MNXR59480_i), EC 1.14.19.2
   Oleoyl-[acyl-carrier protein] + 2 H2O + an oxidized electron acceptor ⇌ Octadecanoyl-[acyl-carrier protein] + AH2 + dioxygen  (intracellular)
   Genes: UM00955_1

21. R07934 (MNXR60578_i), EC 1.3.3.6
   FAD + (6Z,9Z,12Z,15Z,18Z,21Z)-Tetracosahexaenoyl-CoA ⇌ FADH2 + (2E,6Z,9Z,12Z,15Z,18Z,21Z)-Tetracosahepta-2,6,9,12,15,18,21-enoyl- CoA  (intracellular)
   Genes: UM01966_1 or UM02208_1 or UM04324_1